miR-136 (seed CUCCAUU)
Bos taurus, TargetScanHuman 8.0

Members: bta-miR-136 ACUCCAUUUGUUUUGAUGAUGGA

Method: default predictions from seed matches in 3' UTRs; a lower score predicts stronger repression; sites lie in this species' sequence aligned to the human 3' UTR, and genes are matched by the human symbol

Cumulative weighted context++ score -0.4 or lower (31):
ABCC12 ALS2 C6orf62 C7H5orf24 CD3G CNOT7 COPS4 CREBZF CYP3A5 FAT3 GNG3 HOXC10 HSD17B10 KCNB1 LINC00998 LUZP6 MTPN NADK2 PCTPC PPP2R2A RAP2C SEMA4C SH2B1 SUMO2 TFCP2
TM9SF3 TNFRSF11A TNFSF10 TRPC4AP UBE2R2 ZNF32

Score from -0.4 to -0.2 (58):
- MOSPD1 (motile sperm domain containing 1)
- ZDHHC6 (zinc finger DHHC-type palmitoyltransferase 6)
- TAL1 (TAL bHLH transcription factor 1, erythroid differentiation factor)
- ESRRG (estrogen related receptor gamma)
- PBX3 (PBX homeobox 3)
- FAM120A (family with sequence similarity 120 member A)
- CCER1 (coiled-coil glutamate rich protein 1)
- BPTF (bromodomain PHD finger transcription factor)
- MIDN (midnolin)
- ZC3HAV1 (zinc finger CCCH-type containing, antiviral 1)
- PAOX (polyamine oxidase)
- GINS1 (GINS complex subunit 1)
- P2RY2 (purinergic receptor P2Y2)
- C17orf47
- KTI12 (KTI12 chromatin associated homolog)
- NARF (nuclear prelamin A recognition factor)
- PABIR1 (PP2A Aalpha (PPP2R1A) and B55A (PPP2R2A) interacting phosphatase regulator 1)
- PWWP2A (PWWP domain containing 2A)
- KLHDC10 (kelch domain containing 10)
- HSPA13 (heat shock protein family A (Hsp70) member 13)
- OCIAD1 (OCIA domain containing 1)
- NR2F2 (nuclear receptor subfamily 2 group F member 2)
- BMF (Bcl2 modifying factor)
- CCDC102A (coiled-coil domain containing 102A)
- AC006486.1
- XIAP (X-linked inhibitor of apoptosis)
- GNAS (GNAS complex locus)
- NUBPL (NUBP iron-sulfur cluster assembly factor, mitochondrial)
- ETF1 (eukaryotic translation termination factor 1)
- PPARGC1A (PPARG coactivator 1 alpha)
- CDV3 (CDV3 homolog)
- UBR2 (ubiquitin protein ligase E3 component n-recognin 2)
- UBTD2 (ubiquitin domain containing 2)
- MORC1 (MORC family CW-type zinc finger 1)
- LZTS3 (leucine zipper tumor suppressor family member 3)
- CPEB2 (cytoplasmic polyadenylation element binding protein 2)
- GRIK1-AS2
- KCNJ13 (potassium inwardly rectifying channel subfamily J member 13)
- MTMR4 (myotubularin related protein 4)
- GTF2I (general transcription factor IIi)
- MLLT11 (MLLT11 transcription factor 7 cofactor)
- ANTXR2 (ANTXR cell adhesion molecule 2)
- DRAM1 (DNA damage regulated autophagy modulator 1)
- ACER2 (alkaline ceramidase 2)
- RLIM (ring finger protein, LIM domain interacting)
- MON2 (MON2 homolog, regulator of endosome-to-Golgi trafficking)
- CBX4 (chromobox 4)
- TRIM52 (tripartite motif containing 52)
- MEX3C (mex-3 RNA binding family member C)
- RABGAP1L (RAB GTPase activating protein 1 like)
- MIX23 (mitochondrial matrix import factor 23)
- ZNF24 (zinc finger protein 24)
- PEAR1 (platelet endothelial aggregation receptor 1)
- TRIM68 (tripartite motif containing 68)
- VMAC (vimentin type intermediate filament associated coiled-coil protein)
- CLPP (caseinolytic mitochondrial matrix peptidase proteolytic subunit)
- PURB (purine rich element binding protein B)
- ALG10 (ALG10 alpha-1,2-glucosyltransferase)

Score weaker than -0.2, or not scored (220):
MINK1, CCDC171, MATN1, DIO2, OXLD1, GDPD5, MSL2, MTDH, CHCHD1, LRRC55, DOCK11, TPRG1, ATXN1L, RABL3, SRSF9, MCM5, HAL, WDR43, GANAB, ETV5, PLD5, PGM2L1, PCDH1, ZNF462, BMPR2,
PLEKHO1, WASF3, GPC6, DNMT3A, CEP128, C10orf2, TBX6, CDK12, CRP, C10orf118, TMEM233, AZIN1, ANKRD11, PRPF4, ANKRD63, TMEM9, MYNN, TMEM196, GATC, CCAR2, NOVA2, TRIM27, PPP1R18, ZBTB21, LIFR,
TMEM38B, GDF6, RPGRIP1L, RGS7BP, MGRN1, VCAN, INO80, SLC7A14, DCP2, RNF121, MAP3K15, ANKAR, BCL9L, MON1B, SLC2A8, E2F1, MTCH2, SV2B, ZBTB20, EPG5, NFIB, TET3, ZDHHC2, STRN3, RAD23A,
GABRG1, ELFN2, EXPH5, PHKA1, CALCOCO2, FRAT1, SEPTIN7, NPAS3, STIM2, LIN7A, PBX1, PAX5, ZFYVE28, TMPRSS11F, CNIH4, ARL10, ENTPD7, CYB5R5, CCND2, TNPO2, VCP, PAX6, NF2, DMXL1, ADCYAP1R1,
GCC1, PARVA, USP37, SUGT1, FZD4, SLC7A3, MYPN, RRP15, PHEX, DGKI, ZCCHC14, GJC1, MOB1B, ZNF618, ABHD14B, BZW1, LMO4, FOXN2, WNT2, SUV39H1, TROAP, HYPK, SIM1, AGO4, MID2,
GPR26, TCEANC2, ZFHX2, MAT2B, NOTCH3, EXTL3, OTUB2, TNPO1, STT3B, NR4A3, CPD, SPCS1, ZKSCAN4, PRDM6, SOD2, CRELD1, NABP1, ADAT2, AGGF1, WT1, ARID5B, KLHL15, HIPK2, YWHAZ, KCNK10,
GLIPR2, OTUD3, AGAP2, RNF214, FAF1, SHISA9, CAND1, NYNRIN, AKIRIN1, TOR1AIP2, PBRM1, PSME4, NEMF, UQCC1, SNCB, KDM3A, METTL1, KCNK3, TSC22D2, AL021546.6, PPARGC1B, CCDC180, GADD45GIP1, RAB10, SP2,
ZNF638, SLC26A2, CIAO2A, NSUN3, TBCEL, RET, PATE2, NPFFR1, ZNF710, PCDH17, SOCS7, BTLA, CMTR1, TNRC18, KMT5A, PCDH19, EIF3A, RYBP, NANOS1, FZD5, RAB9A, SRGAP1, PIP5K1A, DCAF7, CALCR,
HHIP, KCTD16, DLG3, TANC2, SRSF1, PGBD5, AGO1, PHF21A, DIXDC1, ABCB8, PRDM16, CACNA2D2, RPRD1A, COG5, ACSF2, CPEB4, BMPR1A, MLLT3, TFAM, GRID1
